# One carbon pool by folate - Sulfitobacter donghicola
KEGG pathway sdo00670
Organism: Sulfitobacter donghicola (Prokaryotes > Bacteria > Alphaproteobacteria > Sulfitobacter)
Genes are placed on KEGG's reference pathway by orthology. The organism may not use every step.
Class: Metabolism > Metabolism of cofactors and vitamins

[C1-unit interconversion, prokaryotes (module M00140, complete in this genome)]
1) Tetrahydrofolate <=> 5,10-Methylenetetrahydrofolate. 5,10-Methylenetetrahydrofolate + Glycine + H2O <=> Tetrahydrofolate + L-Serine (R00945, EC 2.1.2.1). Catalysed by glycine hydroxymethyltransferase: SD1155_00270.
2) 5,10-Methylenetetrahydrofolate <=> 5,10-Methenyltetrahydrofolate. 5,10-Methylenetetrahydrofolate + NADP+ <=> 5,10-Methenyltetrahydrofolate + NADPH (R01220, EC 1.5.1.5). Catalysed by methylenetetrahydrofolate dehydrogenase (NADP+) / methenyltetrahydrofolate cyclohydrolase: SD1155_07595.
3) 5,10-Methenyltetrahydrofolate <=> 10-Formyltetrahydrofolate. 5,10-Methenyltetrahydrofolate + H2O <=> 10-Formyltetrahydrofolate + H+ (R01655, EC 3.5.4.9). Catalysed by methylenetetrahydrofolate dehydrogenase (NADP+) / methenyltetrahydrofolate cyclohydrolase: SD1155_07595.
4) 10-Formyltetrahydrofolate <=> Tetrahydrofolate. Tetrahydrofolate + Formate + ATP <=> ADP + Orthophosphate + 10-Formyltetrahydrofolate (R00943, EC 6.3.4.3). Catalysed by formate--tetrahydrofolate ligase: SD1155_10690.

[Further reactions]
* 5-Methyltetrahydrofolate <=> Tetrahydrofolate. 5-Methyltetrahydrofolate + L-Homocysteine <=> Tetrahydrofolate + L-Methionine (R00946, EC 2.1.1.13). Catalysed by methionine synthase / methylenetetrahydrofolate reductase (NADH): SD1155_04600.
* Tetrahydrofolate <=> 5,10-Methylenetetrahydrofolate. [Protein]-S8-aminomethyldihydrolipoyllysine + Tetrahydrofolate <=> Dihydrolipoylprotein + 5,10-Methylenetetrahydrofolate + Ammonia (R04125, EC 2.1.2.10). Catalysed by glycine cleavage system T protein (aminomethyltransferase): gcvT (SD1155_09770).
* 5,10-Methylenetetrahydrofolate <=> Dihydrofolate. dUMP + 5,10-Methylenetetrahydrofolate <=> Dihydrofolate + dTMP (R02101, EC 2.1.1.45). Catalysed by thymidylate synthase: SD1155_09290.
* Dihydrofolate <=> Tetrahydrofolate. Tetrahydrofolate + NAD+ <=> Dihydrofolate + NADH + H+ (R00936, EC 1.5.1.3). Catalysed by dihydrofolate reductase: SD1155_09285.
* Dihydrofolate <=> Tetrahydrofolate. Tetrahydrofolate + NADP+ <=> Dihydrofolate + NADPH + H+ (R00939, EC 1.5.1.3). Catalysed by dihydrofolate reductase: SD1155_09285.
* 5,10-Methylenetetrahydrofolate => 5-Methyltetrahydrofolate. 5-Methyltetrahydrofolate + NAD+ <=> 5,10-Methylenetetrahydrofolate + NADH + H+ (R07168, EC 1.5.1.54). Catalysed by methionine synthase / methylenetetrahydrofolate reductase (NADH): SD1155_04600.
* 5,10-Methenyltetrahydrofolate => Folinic acid. Folinic acid <=> 5,10-Methenyltetrahydrofolate + H2O (R02300, EC 2.1.2.10). Catalysed by glycine cleavage system T protein (aminomethyltransferase): gcvT.
* Folinic acid => 5,10-Methenyltetrahydrofolate. ATP + Folinic acid + H+ <=> ADP + Orthophosphate + 5,10-Methenyltetrahydrofolate (R02301, EC 6.3.3.2). Catalysed by 5-formyltetrahydrofolate cyclo-ligase: SD1155_09835.
* 5,10-Methenyltetrahydrofolate => Tetrahydrofolate. 5'-Phosphoribosylglycinamide + 5,10-Methenyltetrahydrofolate + H2O <=> 5'-Phosphoribosyl-N-formylglycinamide + Tetrahydrofolate (R04326, EC 2.1.2.2). Catalysed by phosphoribosylglycinamide formyltransferase 1: purN (SD1155_07640).
* 10-Formyltetrahydrofolate => Tetrahydrofolate. L-Methionyl-tRNA + 10-Formyltetrahydrofolate <=> Tetrahydrofolate + N-Formylmethionyl-tRNA (R03940, EC 2.1.2.9). Catalysed by methionyl-tRNA formyltransferase: SD1155_08240.
* 10-Formyltetrahydrofolate <=> Tetrahydrofolate. 10-Formyltetrahydrofolate + 5'-Phosphoribosylglycinamide <=> Tetrahydrofolate + 5'-Phosphoribosyl-N-formylglycinamide (R04325, EC 2.1.2.2). Catalysed by phosphoribosylglycinamide formyltransferase 1: purN.
* 10-Formyltetrahydrofolate <=> Tetrahydrofolate. 10-Formyltetrahydrofolate + 1-(5'-Phosphoribosyl)-5-amino-4-imidazolecarboxamide <=> Tetrahydrofolate + 1-(5'-Phosphoribosyl)-5-formamido-4-imidazolecarboxamide (R04560, EC 2.1.2.3). Catalysed by phosphoribosylaminoimidazolecarboxamide formyltransferase / IMP cyclohydrolase: purH (SD1155_07645).
* Folate => Tetrahydrofolate. Tetrahydrofolate + 2 NAD+ <=> Folate + 2 NADH + 2 H+ (R00937, EC 1.5.1.3). Catalysed by dihydrofolate reductase: SD1155_09285.
* Folate => Tetrahydrofolate. Tetrahydrofolate + 2 NADP+ <=> Folate + 2 NADPH + 2 H+ (R00940, EC 1.5.1.3). Catalysed by dihydrofolate reductase: SD1155_09285.
* Folate <=> Dihydrofolate. Dihydrofolate + NAD+ <=> Folate + NADH + H+ (R02235, EC 1.5.1.3). Catalysed by dihydrofolate reductase: SD1155_09285.
* Folate <=> Dihydrofolate. Dihydrofolate + NADP+ <=> Folate + NADPH + H+ (R02236, EC 1.5.1.3). Catalysed by dihydrofolate reductase: SD1155_09285.

[Modules complete in this genome]
* Tetrahydrofolate biosynthesis, GTP => THF (M00126)
* C1-unit interconversion, prokaryotes (M00140)
* Betaine biosynthesis, choline => betaine (M00555)
* Glycine cleavage system (M00621)
